Clusters of the STRING functional association network
Organism: Streptomyces uncialis

Translational elongation, and Ribosomal protein L31 type B: tuf, rpsL, rplS, smpB, rpmE2-2
Mixed, incl. K Homology domain, type 2, and Ribosomal small subunit binding: rpsF, OKH95125.1, rpsD, rpsI, rpsC, hpf
rRNA binding, and Ribosome disassembly: OKH95480.1, OKH92485.1, infC, rpsK, infA, map-3, secY, rpsE, rplR, rpsN, rpsQ, rpmC, rplV, rpsS, rplB, rplW, rplD, rplJ, gltX, rpsB
Cytosolic large ribosomal subunit, and Protein transport by the Sec complex: secY, rplR, rpsQ, rpmC, rplV, rplB, rplW
Ribosomal protein S14, and Cytosolic small ribosomal subunit: infA, rpsE, rpsN, rpsS, rplD
Mixed, incl. threonyl-tRNA aminoacylation, and RF-1 domain: OKH95812.1, OKH95148.1, OKH93423.1, OKH93682.1, OKH92816.1, thrS, rplO, rplC, rpmF-2, rnc, prfB
Mixed, incl. Ribosomal protein L32p, and mRNA processing: OKH95148.1, OKH92816.1, rplO, rplC, rpmF-2, rnc
Transcription termination: rho, rho-2, nusG, OKH92009.1, nusA
Mixed, incl. PUA domain superfamily, and rRNA (adenine) methyltransferase activity: OKH95897.1, rimP, infB, truB, OKH91319.1
ATP synthesis: atpB, atpE, atpF, atpH, atpA, atpG, atpD, atpC
Mixed, incl. Response to cold, and SpoU rRNA Methylase family: OKH95501.1, OKH95600.1, OKH95644.1, OKH95753.1, OKH96363.1, OKH95296.1, OKH95319.1, OKH93815.1, OKH94277.1, OKH93976.1, OKH94177.1, OKH93415.1, rpsA, OKH92958.1, OKH93201.1, OKH93002.1, OKH92511.1, OKH92545.1, OKH92593.1, OKH92628.1, rplX, rplN, OKH92108.1, rsfS, obgE, rplU, rph, OKH90691.1
Mixed, incl. SpoU rRNA Methylase family, and Pseudouridine synthase, RluA-like, conserved site: OKH95501.1, OKH95600.1, OKH95753.1, OKH93976.1, OKH93201.1, OKH93002.1, OKH92511.1, OKH92545.1, OKH92593.1, OKH92628.1, rplX, rplN, OKH92108.1, rsfS, obgE, rplU
Mixed, incl. Cyclophilin-type peptidyl-prolyl cis-trans isomerase, cyclophilin A-like, and KOW (Kyprides, Ouzounis, Woese) motif.: OKH95600.1, OKH95753.1, OKH93976.1, OKH93002.1, OKH92511.1, OKH92593.1, rplX, rplN, rsfS, obgE, rplU
Mixed, incl. Cyclophilin-type peptidyl-prolyl cis-trans isomerase, cyclophilin A-like, and KOW (Kyprides, Ouzounis, Woese) motif.: OKH95600.1, OKH95753.1, OKH93976.1, OKH92511.1, rplX, rplU
Oxidoreductase activity, acting on the aldehyde or oxo group of donors, disulfide as acceptor, and e3 binding domain: OKH95505.1, OKH95506.1, OKH95507.1, OKH95515.1, OKH95516.1, OKH96616.1, OKH95716.1, prs, OKH96126.1, OKH94207.1, OKH94208.1, OKH93087.1, OKH93088.1, OKH93090.1, OKH90869.1
Mixed, incl. OBG-type guanine nucleotide-binding (G) domain, and Pseudouridine synthase, RluA-like, conserved site: OKH93002.1, OKH92593.1, rplN, rsfS, obgE
Oxidoreductase activity, acting on the aldehyde or oxo group of donors, disulfide as acceptor, and Dihydrolipoamide dehydrogenase: OKH95505.1, OKH95506.1, OKH95507.1, OKH95716.1, OKH94207.1, OKH94208.1, OKH93087.1, OKH93088.1, OKH93090.1, OKH90869.1
Mixed, incl. Response to cold, and Helicase-associated domain: OKH95644.1, OKH96363.1, OKH95296.1, OKH95319.1, OKH94277.1, OKH93415.1, rpsA, OKH92958.1, rph, OKH90691.1
Mixed, incl. Helicase-associated domain, and 3-5-exoribonuclease activity: OKH95644.1, OKH96363.1, OKH94277.1, OKH93415.1, rph
Pyruvate dehydrogenase complex, and Dihydrolipoamide dehydrogenase: OKH95506.1, OKH94208.1, OKH93087.1, OKH93088.1, OKH93090.1
Protein targeting, and 60Kd inner membrane protein: OKH93188.1, secF, secD, OKH92518.1, secF-2, secE, ftsY, ffh, OKH91198.1, secA
Protein targeting to ER, and Translocation: OKH93188.1, secE, ftsY, ffh, secA
Mixed, incl. RNA polymerase, and Sigma-70 factor, region 1.2: OKH95773.1, OKH95885.1, OKH95929.1, whiB-3, OKH96404.1, OKH96820.1, whiB-4, OKH94099.1, sigA, rbpA-2, rpoZ, rpoA, rpoC, rpoB, whiB-7, OKH91336.1, OKH90935.1
Mixed, incl. RNA polymerase, and Sigma-70 factor, region 1.2: OKH95773.1, whiB-3, OKH96820.1, sigA, rbpA-2, rpoZ, rpoA, rpoC, rpoB, OKH91336.1, OKH90935.1
RNA polymerase, and RbpA superfamily: OKH95773.1, rbpA-2, rpoZ, rpoA, OKH91336.1
tRNA aminoacylation for protein translation: metG, aspS, serS, OKH95776.1, cysS, OKH95778.1, trpS, OKH96500.1, serS-2, tyrS, ileS, hisS, pheT, pheS, hisS-2, OKH91899.1, argS, OKH91631.1, proS, glyQS, leuS, trpS-2
tRNA aminoacylation for protein translation: metG, aspS, serS, trpS, OKH96500.1, serS-2, tyrS, ileS, hisS, pheT, pheS, argS, OKH91631.1, proS, glyQS, leuS, trpS-2
Aminoacyl-tRNA synthetase, class Ia, anticodon-binding, and prolyl-tRNA aminoacylation: metG, OKH96500.1, tyrS, ileS, pheT, pheS, argS, OKH91631.1, proS, leuS
Aminoacyl-tRNA synthetase, class Ia, anticodon-binding: metG, ileS, argS, OKH91631.1, leuS
Tryptophan-tRNA ligase, and Serine-tRNA ligase, type1: serS, trpS, serS-2, glyQS, trpS-2
Mixed, incl. Metallo-beta-lactamase superfamily, and Small ribosomal subunit rRNA binding: OKH95497.1, OKH94643.1, OKH94716.1, OKH94959.1, OKH94131.1, rsmH, OKH93165.1, OKH92510.1, truA, era, ybeY, OKH91059.1
Mixed, incl. Rhodanese-like domain, and tRNA pseudouridine synthesis: OKH95497.1, OKH94643.1, rsmH, truA, ybeY, OKH91059.1
Protein folding, and Protein quality control for misfolded or incompletely synthesized proteins: dnaK, grpE, dnaJ, OKH96649.1, groEL, OKH96453.1, OKH96826.1, OKH96454.1, OKH96461.1, OKH94559.1, OKH94956.1, OKH93258.1, OKH93629.1, OKH92952.1, OKH93195.1, OKH93196.1, OKH92253.1, groEL-2, groS, OKH91738.1, dnaJ-2, hrcA, clpX, clpP, clpP-2, OKH91205.1, clpS, clpP-3, OKH90372.1, OKH88513.1, OKH88514.1, OKH88515.1
Protein folding, and Protein quality control for misfolded or incompletely synthesized proteins: dnaK, grpE, dnaJ, OKH96649.1, groEL, OKH96453.1, OKH96826.1, OKH96454.1, OKH96461.1, OKH94559.1, OKH94956.1, OKH93258.1, OKH93629.1, OKH92253.1, groEL-2, groS, OKH91738.1, dnaJ-2, hrcA, clpX, clpP, clpP-2, OKH91205.1, clpS, clpP-3, OKH90372.1
Chaperone, and Protein quality control for misfolded or incompletely synthesized proteins: dnaK, grpE, dnaJ, OKH96649.1, groEL, OKH96461.1, OKH94559.1, OKH94956.1, OKH93629.1, groEL-2, groS, OKH91738.1, dnaJ-2, hrcA, clpX, clpP, clpP-2, OKH91205.1, clpP-3, OKH90372.1
Stress response, and ATP-dependent protein folding chaperone: dnaK, grpE, dnaJ, OKH96649.1, groEL, OKH94956.1, groEL-2, groS, OKH91738.1, dnaJ-2, hrcA, OKH91205.1
De novo post-translational protein folding, and MreB/Mbl protein: groEL, OKH94956.1, groS, OKH91738.1, dnaJ-2
Mixed, incl. 5-phosphoribose 1-diphosphate metabolic process, and Pyruvate dehydrogenase E1 component subunit alpha/BCKADH E1-alpha: OKH95515.1, OKH95516.1, OKH96616.1, prs, OKH96126.1
Stress response: dnaK, grpE, dnaJ, OKH96649.1, hrcA
Protein quality control for misfolded or incompletely synthesized proteins, and Clp ATPase, C-terminal: OKH96461.1, clpX, clpP, clpP-2, OKH90372.1
